# Cyanoamino acid metabolism - Gloeobacter kilaueensis
KEGG pathway glj00460
Organism: Gloeobacter kilaueensis (Prokaryotes > Bacteria > Cyanobacteriota > Gloeobacter)
The steps and any description are KEGG's general ones. This genome's genes are matched to them by orthology.
Class: Metabolism > Metabolism of other amino acids

[Reactions]
  L-Asparagine => L-Aspartate. L-Asparagine + H2O <=> L-Aspartate + Ammonia (R00485, EC 3.5.1.1). Catalysed by L-asparaginase: ansA (GKIL_4017); L-asparaginase / beta-aspartyl-peptidase: ansA (GKIL_3425).
  3-Cyano-L-alanine => gamma-Glutamyl-beta-cyanoalanine. 3-Cyano-L-alanine + L-Glutamate <=> gamma-Glutamyl-beta-cyanoalanine + H2O (R03970, EC 2.3.2.2). Catalysed by gamma-glutamyltranspeptidase / glutathione hydrolase: ggt (GKIL_1064), ggt (GKIL_2591), ggt (GKIL_3862).
  3-Aminopropiononitrile => gamma-Glutamyl-beta-aminopropiononitrile. 3-Aminopropiononitrile + L-Glutamate <=> gamma-Glutamyl-beta-aminopropiononitrile + H2O (R03971, EC 2.3.2.2). Catalysed by gamma-glutamyltranspeptidase / glutathione hydrolase: ggt.
  Dhurrin => (S)-4-Hydroxymandelonitrile. Dhurrin + H2O <=> (S)-4-Hydroxymandelonitrile + beta-D-Glucose (R10035, EC 3.2.1.21). Catalysed by beta-glucosidase: nagZ (GKIL_1553); beta-glucosidase: lacG (GKIL_1938).
  Glycine <=> L-Serine. 5,10-Methylenetetrahydrofolate + Glycine + H2O <=> Tetrahydrofolate + L-Serine (R00945, EC 2.1.2.1). Catalysed by glycine hydroxymethyltransferase: glyA (GKIL_3464).
  Prunasin => Mandelonitrile. Prunasin + H2O <=> Mandelonitrile + D-Glucose (R02558, EC 3.2.1.21). Catalysed by beta-glucosidase: nagZ; beta-glucosidase: lacG.
  Amygdalin => Prunasin. Prunasin + D-Glucose <=> Amygdalin + H2O (R02985, EC 3.2.1.21). Catalysed by beta-glucosidase: nagZ; beta-glucosidase: lacG.
  Lotaustralin => (2R)-2-Hydroxy-2-methylbutanenitrile. Lotaustralin + H2O <=> (2R)-2-Hydroxy-2-methylbutanenitrile + beta-D-Glucose (R10039, EC 3.2.1.21). Catalysed by beta-glucosidase: nagZ; beta-glucosidase: lacG.
  Linamarin => Acetone cyanohydrin. Linamarin + H2O <=> Acetone cyanohydrin + beta-D-Glucose (R10040, EC 3.2.1.21). Catalysed by beta-glucosidase: nagZ; beta-glucosidase: lacG.

[Compounds on the reference map, across all species]
Ammonia; Glycine; L-Aspartate; L-Serine; L-Phenylalanine; L-Tyrosine; L-Cysteine; L-Asparagine; L-Valine; Glutamate; L-Isoleucine; Formamide; Mandelonitrile; Prunasin; Hydrogen cyanide; Alanine; Linamarin; 3-Cyano-L-alanine; Acetone cyanohydrin; N-Hydroxy-L-tyrosine; (E)-2-Methylpropanal oxime; (S)-4-Hydroxymandelonitrile; (E)-4-Hydroxyphenylacetaldoxime; Dhurrin; 3-Aminopropiononitrile; gamma-Glutamyl-beta-cyanoalanine; alpha-Aminopropiononitrile; gamma-Amino-gamma-cyanobutanoate; gamma-Glutamyl-beta-aminopropiononitrile; Amygdalin; Lotaustralin; N,N-Dihydroxy-L-tyrosine; Phenylacetonitrile; (Z)-Phenylacetaldehyde oxime; (2R)-2-Hydroxy-2-methylbutanenitrile; (E)-2-Methylbutanal oxime; N-Hydroxy-L-phenylalanine; (E)-Phenylacetaldoxime; N,N-Dihydroxy-L-phenylalanine; N-Hydroxy-L-isoleucine; N,N-Dihydroxy-L-isoleucine; (Z)-2-Methylbutanal oxime; N-Hydroxy-L-valine; N,N-Dihydroxy-L-valine; (Z)-2-Methylpropanal oxime

[Related pathways]
  Alanine, aspartate and glutamate metabolism; Glycine, serine and threonine metabolism; Cysteine and methionine metabolism; Valine, leucine and isoleucine biosynthesis; Tyrosine metabolism; Phenylalanine metabolism; beta-Alanine metabolism; Selenocompound metabolism; D-Amino acid metabolism; Glutathione metabolism; Nitrogen metabolism
